Organism: Azomonas agilis. Proteins placed by automatic annotation (unreviewed entries).

Sub-pathway: L-seryl-tRNA(Sec) from L-serine and tRNA(Sec)
Step 1 of 1: serine--tRNA ligase (EC 6.1.1.11). Genes: serS (LX59_01311, A0A562IXM3)
  tRNA(Sec) + L-serine + ATP = L-seryl-tRNA(Sec) + AMP + diphosphate + H(+) [RHEA:42580]
  tRNA(Ser) + L-serine + ATP = L-seryl-tRNA(Ser) + AMP + diphosphate + H(+) [RHEA:12292]

Pathway: selenocysteinyl-tRNA(Sec) biosynthesis (aminoacyl-trna biosynthesis) in Azomonas agilis.
